Organism: Miscanthus sinensis
Source: MapMan bin assignment (PLAZA 5.0)

Genes assigned to this bin (9):
Misin01G006400, Misin01G101100, Misin01G423600, Misin02G088400, Misin02G403300, Misin07G286700, Misin11G100100, Misin12G095700, Misin12G096900

MapMan bin: Amino acid metabolism > biosynthesis > glutamate family > glutamate-derived amino acids > gamma-aminobutyrate (GABA) > glutamate decarboxylase
Identifier: 4.1.1.1.3.1
Parent bin: Amino acid metabolism > biosynthesis > glutamate family > glutamate-derived amino acids > gamma-aminobutyrate (GABA)
